MapMan bin: Solute transport > primary active transport > P-type ATPase superfamily > P4 family
Species: Erigeron canadensis
Database: MapMan bin assignment (PLAZA 5.0)
Identifier: 24.1.2.4
Parent bin: Solute transport > primary active transport > P-type ATPase superfamily
Child terms with annotated genes: Solute transport > primary active transport > P-type ATPase superfamily > P4 family > phospholipid flippase complex (18)

Solute transport > primary active transport > P-type ATPase superfamily > P4 family > phospholipid flippase complex (18):
ECA246G5198 ECA233G6095 ECA240G1856 ECA236G0995 ECA246G4711 ECA246G2145 ECA234G0995 ECA233G4366 ECA248G1739 ECA232G4627 ECA233G4758 ECA247G3988 ECA246G3509 ECA240G3800 ECA233G4499 ECA246G1287 ECA234G4847 ECA238G3148
